One subsystem of EMBL GEMs Aureimonas altamirensis DSM 21988, a genome-scale metabolic model of Aureimonas altamirensis DSM 21988: 120 reactions and 103 genes.
The model file names no subsystems; reactions are grouped by the subsystem or pathway that their identifiers have in BiGG, VMH, KEGG or MetaCyc, so a group may be only a fragment of its pathway.

reaction | equation | compartment | EC | gene rule | PMID
4-amino-4-deoxychorismate synthase | Chorismate + L-Glutamine => 4-amino-4-deoxychorismate + L-Glutamate | cytosol | 2.6.1.85 | WP_060608508.1 and WP_060608512.1 | -
4-aminobenzoate synthase | 4-amino-4-deoxychorismate => 4-Aminobenzoate + H+ + Pyruvate | cytosol | 4.1.3.38 | WP_060601681.1 | -
Dihydropteroate synthase | 4-Aminobenzoate + 6-hydroxymethyl-dihydropterin pyrophosphate => Dihydropteroate + Diphosphate | cytosol | 2.5.1.15 | WP_060606943.1 | -
Dihydrofolate synthase | ATP + Dihydropteroate + L-Glutamate => ADP + 7,8-Dihydrofolate + H+ + Phosphate | cytosol | 6.3.2.17 | WP_060610254.1 | -
Dihydrofolate reductase | 7,8-Dihydrofolate + H+ + NADPH <=> NADP+ + 5,6,7,8-Tetrahydrofolate | cytosol | 1.5.1.3 | WP_060600097.1 | -
Gamma-glutamylcysteine synthetase | ATP + L-Cysteine + L-Glutamate => ADP + Gamma-L-Glutamyl-L-cysteine + H+ + Phosphate | cytosol | 6.3.2.2 | - | -
Glutathione synthetase | ATP + Gamma-L-Glutamyl-L-cysteine + Glycine => ADP + Reduced glutathione + H+ + Phosphate | cytosol | 6.3.2.3 | WP_060608630.1 | -
Formaldehyde glutathione ligase (spontaneous) | Formaldehyde + Reduced glutathione <=> Hydroxymethylglutathione | cytosol | 4.4.1.22 | none (spontaneous) | -
Formaldehyde dehydrogenase | Hydroxymethylglutathione + NAD+ <=> S-Formylglutathione + H+ + NADH | cytosol | 1.1.1, 1.1.1.284 | WP_039194858.1 | -
S-Formylglutathione hydralase | S-Formylglutathione + H2O => Formate + Reduced glutathione + H+ | cytosol | 3.1.2.12 | WP_060609339.1 | -
Glutathione oxidoreductase | Oxidized glutathione + H+ + NADPH <=> 2 Reduced glutathione + NADP+ | cytosol | 1.8.1.7 | WP_039194908.1 or WP_060601478.1 | -
Glutamyl-tRNA synthetase | ATP + L-Glutamate + TRNA (Glu) => AMP + L-Glutamyl-tRNA(Glu) + Diphosphate | cytosol | 6.1.1.24 | WP_060601490.1 or WP_060602051.1 | -
Glutamyl-tRNA reductase | L-Glutamyl-tRNA(Glu) + H+ + NADPH => L-Glutamate 1-semialdehyde + NADP+ + TRNA (Glu) | cytosol | 1.2.1.70 | - | -
Glutamate-1-semialdehyde aminotransferase | L-Glutamate 1-semialdehyde <=> 5-Amino-4-oxopentanoate | cytosol | 5.4.3.8 | - | -
Porphobilinogen synthase | 2 5-Amino-4-oxopentanoate => H+ + 2 H2O + Porphobilinogen | cytosol | 4.2.1.24 | WP_060607385.1 | -
Hydroxymethylbilane synthase | H2O + 4 Porphobilinogen => Hydroxymethylbilane + 4 Ammonium | cytosol | 4.3.1.8 | WP_060605591.1 | -
Uroporphyrinogen-III synthase | Hydroxymethylbilane => H2O + Uroporphyrinogen III | cytosol | 4.2.1.75 | - | -
Uroporphyrinogen methyltransferase | 2 S-Adenosyl-L-methionine + Uroporphyrinogen III => 2 S-Adenosyl-L-homocysteine + Dihydrosirohydrochlorin + H+ | cytosol | 2.1.1.107 | WP_060601797.1 | -
Sirohydrochlorin dehydrogenase (NAD) | Dihydrosirohydrochlorin + NAD+ => H+ + NADH + Sirohydrochlorin | cytosol | 1.3.1.76 | WP_060601797.1 | -
Sirohydrochlorin ferrochelatase | Fe2+ + Sirohydrochlorin => 3 H+ + Siroheme | cytosol | 4.99.1.4 | WP_060601797.1 | -
Uroporphyrinogen decarboxylase (uroporphyrinogen III) | 4 H+ + Uroporphyrinogen III => 4 CO2 + Coproporphyrinogen III | cytosol | 4.1.1.37 | WP_060610684.1 | -
Coproporphyrinogen oxidase (O2 required) | Coproporphyrinogen III + 2 H+ + O2 => 2 CO2 + 2 H2O + Protoporphyrinogen IX | cytosol | 1.3.3.3 | WP_060605644.1 or WP_082646976.1 | -
Protoporphyrinogen oxidase (aerobic) | 1.5 O2 + Protoporphyrinogen IX => 3 H2O + Protoporphyrin | cytosol | 1.3.3.4 | WP_060610541.1 or WP_082647035.1 | -
Ferrochelatase | Fe2+ + Protoporphyrin => 2 H+ + Protoheme | cytosol | 4.99.1.1 | WP_082646937.1 | -
Heme O synthase | Farnesyl diphosphate + H2O + Protoheme => Heme O + Diphosphate | cytosol | 2.5.1.- | WP_060606184.1 | -
Oxygen Independent coproporphyrinogen-III oxidase | 2 S-Adenosyl-L-methionine + Coproporphyrinogen III => 2 CO2 + 2 5'-Deoxyadenosine + 2 L-Methionine + Protoporphyrinogen IX | cytosol | 1.3.99.22 | WP_060608789.1 or WP_082646976.1 | -
5'-deoxyadenosine nuclosidase | 5'-Deoxyadenosine + H2O => 5'-deoxyribose + Adenine | cytosol | - | WP_060609738.1 | -
O-Phospho-4-hydroxy-L-threonine:2-oxoglutarate aminotransferase | L-Glutamate + 2-Oxo-3-hydroxy-4-phosphobutanoate <=> 2-Oxoglutarate + O-Phospho-4-hydroxy-L-threonine | cytosol | 2.6.1.52 | - | -
4-Hydroxy-L-threonine synthase | H2O + O-Phospho-4-hydroxy-L-threonine => 4-Hydroxy-L-threonine + Phosphate | cytosol | 4.2.3.1 | WP_060606256.1 | -
4-Hydroxy-L-threonine kinase | 4-Hydroxy-L-threonine + ATP => ADP + H+ + O-Phospho-4-hydroxy-L-threonine | cytosol | 2.7.1 | - | -
Pyridoxine 5'-phosphate synthase | 1-deoxy-D-xylulose 5-phosphate + NAD+ + O-Phospho-4-hydroxy-L-threonine => CO2 + H+ + 2 H2O + NADH + Pyridoxine 5'-phosphate + Phosphate | cytosol | - | WP_060600265.1 or (WP_060600113.1 and WP_060601686.1) | -
Pyridoxine 5'-phosphate oxidase | O2 + Pyridoxine 5'-phosphate => Hydrogen peroxide + Pyridoxal 5'-phosphate | cytosol | 1.4.3.5 | WP_060606169.1 | -
D-alanine transaminase | D-Alanine + Pyridoxal 5'-phosphate => Pyridoxamine 5'-phosphate + Pyruvate | cytosol | - | WP_060607394.1 | -
Hypothetical enyme | H2O + Pyridoxamine 5'-phosphate => Phosphate + Pyridoxamine | cytosol | 3.1.3.74 | - | -
Pyridoxamine kinase | ATP + Pyridoxamine => ADP + H+ + Pyridoxamine 5'-phosphate | cytosol | 2.7.1.35 | WP_060610593.1 | -
Pyridoxamine 5'-phosphate oxidase | H2O + O2 + Pyridoxamine 5'-phosphate => Hydrogen peroxide + Ammonium + Pyridoxal 5'-phosphate | cytosol | 1.4.3.5 | WP_060606169.1 | -
Alanine transaminase | L-Alanine + Pyridoxal 5'-phosphate => Pyridoxamine 5'-phosphate + Pyruvate | cytosol | - | WP_060607394.1 | -
Pyridoxal 5-phosphate phosphatase | H2O + Pyridoxal 5'-phosphate => Phosphate + Pyridoxal | cytosol | 3.1.3.74 | WP_060610593.1 | -
Pyridoxal kinase | ATP + Pyridoxal => ADP + H+ + Pyridoxal 5'-phosphate | cytosol | 2.7.1.35 | WP_060610593.1 | -
Pyridoxine 5-phosphate phosphatase | H2O + Pyridoxine 5'-phosphate => Phosphate + Pyridoxine | cytosol | 3.1.3.74 | WP_060610593.1 | -
Pyridoxine kinase | ATP + Pyridoxine => ADP + H+ + Pyridoxine 5'-phosphate | cytosol | 2.7.1.35 | WP_060610593.1 | -
S-adenosylmethione:2-demthylmenaquinole methyltransferase (menaquinone 8) | 2-Demethylmenaquinol 8 + S-Adenosyl-L-methionine => S-Adenosyl-L-homocysteine + H+ + Menaquinol 8 | cytosol | 2.1.1.163 | WP_060606912.1 or WP_060608762.1 | -
4-amino-2-methyl-5-phosphomethylpyrimidine synthetase | 5-amino-1-(5-phospho-D-ribosyl)imidazole + H2O => 4-Amino-2-methyl-5-phosphomethylpyrimidine + 2 Formate + 4 H+ | cytosol | - | WP_060606667.1 | -
Phosphomethylpyrimidine kinase | 4-Amino-2-methyl-5-phosphomethylpyrimidine + ATP => 2-Methyl-4-amino-5-hydroxymethylpyrimidine diphosphate + ADP | cytosol | 2.7.4.7 | WP_060610050.1 | -
Thiamine-phosphate diphosphorylase | 2-Methyl-4-amino-5-hydroxymethylpyrimidine diphosphate + 4-Methyl-5-(2-phosphoethyl)-thiazole + H+ => Diphosphate + Thiamin monophosphate | cytosol | 2.5.1.3 | WP_060603865.1 or WP_060606902.1 | -
Thiamine-phosphate kinase | ATP + Thiamin monophosphate => ADP + Thiamine diphosphate | cytosol | 2.7.4.16 | - | -
4-amino-2-methyl-5-phosphomethylpyrimidine synthetase | 5-amino-1-(5-phospho-D-ribosyl)imidazole + H2O + NAD+ => 4-Amino-2-methyl-5-phosphomethylpyrimidine + 2 Formate + 3 H+ + NADH | cytosol | - | WP_060606667.1 | -
L-aspartate oxidase | L-Aspartate + Fumarate => H+ + Iminoaspartate + Succinate | cytosol | 1.5.99 | WP_060599946.1 | -
Quinolinate synthase | Dihydroxyacetone phosphate + Iminoaspartate => 2 H2O + Phosphate + Quinolinate | cytosol | 2.5.1.72 | WP_060599944.1 | -
Nicotinate-nucleotide diphosphorylase (carboxylating) | 2 H+ + 5-Phospho-alpha-D-ribose 1-diphosphate + Quinolinate => CO2 + Nicotinate D-ribonucleotide + Diphosphate | cytosol | 2.4.2.19 | WP_060599947.1 | -
Cyclic pyranopterin monophosphate synthase | GTP + H2O => Cyclic pyranopterin monophosphate + Diphosphate | cytosol | 4.1.99.18 | WP_060602118.1 and WP_082646840.1 | -
Molybdopterin synthase | Cyclic pyranopterin monophosphate + Cu2+ + 2 MoaD Protein with thiocarboxylate => 5 H+ + 2 MoaD Protein with carboxylate + Molybdopterin | cytosol | - | WP_060601727.1 and WP_060601731.1 | -
Molybdopterin synthase sulfurylase | ATP + H+ + MoaD Protein with carboxylate => MoaD Protein with bound AMP + Diphosphate | cytosol | - | - | -
MoaD sulfuration (nadh, assumed) | IscS with bound sulfur + MoaD Protein with bound AMP + NADH => AMP + IscS sulfur acceptor protein + MoaD Protein with thiocarboxylate + NAD+ | cytosol | - | - | -
ISC Cysteine desulfuration | L-Cysteine + IscS sulfur acceptor protein => L-Alanine + IscS with bound sulfur | cytosol | - | WP_060601780.1 | -
Molybdopterin adenylyltransferase | ATP + H+ + Molybdopterin => Adenylated molybdopterin + Diphosphate | cytosol | 2.7.7.75 | WP_060603032.1 | -
Bis-molybdenum cofactor synthase | Molybdenum cofactor + Adenylated molybdopterin => AMP + Bis-molybdenum cofactor + Cu2+ | cytosol | - | WP_060602115.1 | -
Bis-molybdopterin guanine dinucleotide synthase (single GDP) | Bis-molybdenum cofactor + GTP + H+ => Bis-molybdopterin mono-guanine dinucleotide + Diphosphate | cytosol | - | WP_060601598.1 | -
Bis-molybdopterin guanine dinucleotide synthase | Bis-molybdopterin mono-guanine dinucleotide + GTP + H+ => Bis-molybdopterin guanine dinucleotide + Diphosphate | cytosol | - | WP_060601598.1 | -
Molybdenum cofactor synthase | 2 H+ + Molybdate + Adenylated molybdopterin => AMP + Cu2+ + H2O + Molybdenum cofactor | cytosol | - | WP_060602115.1 | -
3,4-Dihydroxy-2-butanone-4-phosphate synthase | D-Ribulose 5-phosphate => 3,4-dihydroxy-2-butanone 4-phosphate + Formate + H+ | cytosol | 4.1.99.12 | WP_060606277.1 | -
Riboflavin synthase | 4-(1-D-Ribitylamino)-5-aminouracil + 3,4-dihydroxy-2-butanone 4-phosphate => 6,7-Dimethyl-8-(1-D-ribityl)lumazine + 2 H2O + Phosphate | cytosol | 2.5.1.78 | WP_060602311.1 or WP_060607406.1 or (WP_060607403.1 and WP_060607406.1) | -
Riboflavin synthase | 2 6,7-Dimethyl-8-(1-D-ribityl)lumazine => 4-(1-D-Ribitylamino)-5-aminouracil + Riboflavin | cytosol | 2.5.1.9 | WP_060607403.1 or WP_060607406.1 or (WP_060607403.1 and WP_060607406.1) | -
Riboflavin kinase | ATP + Riboflavin => ADP + FMN + H+ | cytosol | 2.7.1.26 | WP_060603610.1 or WP_060603849.1 | -
FMN adenylyltransferase | ATP + FMN + H+ => FAD + Diphosphate | cytosol | 2.7.7.2 | WP_060603849.1 | -
FMN reductase | FMN + H+ + NADH => Reduced FMN + NAD+ | cytosol | 1.5.1.42 | WP_060601943.1 or WP_060606868.1 or WP_060607339.1 | -
FMN reductase | FMN + H+ + NADPH => Reduced FMN + NADP+ | cytosol | 1.5.1.39 | WP_060601943.1 or WP_060606868.1 | -
1,4-dihydroxy-2-napthoyl-CoA synthase | H+ + O-Succinylbenzoyl-CoA => 1,4-dihydroxy-2-napthoyl-CoA + H2O | cytosol | - | - | -
1,4-dihydroxy-2-napthoyl-CoA thioesterase | 1,4-dihydroxy-2-napthoyl-CoA + H2O => CoA + 1,4-Dihydroxy-2-naphthoate + H+ | cytosol | - | WP_060600210.1 | -
1,4-dihydroxy-2-naphthoate octaprenyltransferase | 1,4-Dihydroxy-2-naphthoate + All-trans-Octaprenyl diphosphate => 2-Demethylmenaquinone 8 + CO2 + H+ + Diphosphate | cytosol | - | - | -
S-adenosylmethione:2-demethylmenaquinone methyltransferase | 2-Demethylmenaquinone 8 + S-Adenosyl-L-methionine => S-Adenosyl-L-homocysteine + H+ + Menaquinone 8 | cytosol | - | WP_060608762.1 | -
1-Deoxy-D-xylulose kinase | ATP + 1-deoxy-D-xylulose => ADP + 1-deoxy-D-xylulose 5-phosphate + H+ | cytosol | 2.7.1 | WP_060600666.1 or WP_060607927.1 | -
1-deoxy-D-xylulose reductoisomerase | 1-deoxy-D-xylulose 5-phosphate + H+ + NADPH => 2-C-methyl-D-erythritol 4-phosphate + NADP+ | cytosol | 1.1.1.267 | - | -
2-C-methyl-D-erythritol 4-phosphate cytidylyltransferase | 2-C-methyl-D-erythritol 4-phosphate + CTP + H+ => 4-(cytidine 5'-diphospho)-2-C-methyl-D-erythritol + Diphosphate | cytosol | 2.7.7.60 | - | -
4-(cytidine 5'-diphospho)-2-C-methyl-D-erythritol kinase | 4-(cytidine 5'-diphospho)-2-C-methyl-D-erythritol + ATP => 2-phospho-4-(cytidine 5'-diphospho)-2-C-methyl-D-erythritol + ADP + H+ | cytosol | 2.7.1.148 | WP_060603029.1 | -
2-C-methyl-D-erythritol 2,4-cyclodiphosphate synthase | 2-phospho-4-(cytidine 5'-diphospho)-2-C-methyl-D-erythritol => 2-C-methyl-D-erythritol 2,4-cyclodiphosphate + CMP | cytosol | 4.6.1.12 | WP_060602169.1 | -
2C-methyl-D-erythritol 2,4 cyclodiphosphate dehydratase | 2-C-methyl-D-erythritol 2,4-cyclodiphosphate + NADH => 1-hydroxy-2-methyl-2-(E)-butenyl 4-diphosphate + H2O + NAD+ | cytosol | - | WP_060606460.1 or WP_060608973.1 | -
1-hydroxy-2-methyl-2-(E)-butenyl 4-diphosphate reductase (dmpp) | H+ + 1-hydroxy-2-methyl-2-(E)-butenyl 4-diphosphate + NADH => Dimethylallyl diphosphate + H2O + NAD+ | cytosol | 1.17.1.2 | WP_060610353.1 or WP_082646911.1 | -
Dimethylallyltranstransferase | Dimethylallyl diphosphate + Isopentenyl diphosphate => Geranyl diphosphate + Diphosphate | cytosol | 2.5.1.1 | WP_082646830.1 or WP_082646834.1 or WP_082646983.1 | -
Geranyltranstransferase | Geranyl diphosphate + Isopentenyl diphosphate => Farnesyl diphosphate + Diphosphate | cytosol | 2.5.1.10 | WP_082646830.1 or WP_082646834.1 or WP_082646983.1 | -
Octaprenyl pyrophosphate synthase | Farnesyl diphosphate + 5 Isopentenyl diphosphate => All-trans-Octaprenyl diphosphate + 5 Diphosphate | cytosol | 2.5.1.90 | WP_082646834.1 | -
Undecaprenyl diphosphate synthase | Farnesyl diphosphate + 8 Isopentenyl diphosphate => 8 Diphosphate + Undecaprenyl diphosphate | cytosol | 2.5.1, 2.5.1.31, 2.5.1. | WP_073469018.1 | -
Isopentenyl-diphosphate D-isomerase | Isopentenyl diphosphate <=> Dimethylallyl diphosphate | cytosol | 5.3.3.2 | WP_060603960.1 | -
1-hydroxy-2-methyl-2-(E)-butenyl 4-diphosphate reductase (ipdp) | H+ + 1-hydroxy-2-methyl-2-(E)-butenyl 4-diphosphate + NADH => H2O + Isopentenyl diphosphate + NAD+ | cytosol | 1.17.1.2 | WP_060610353.1 or WP_082646911.1 | -
Thiazole phosphate synthesis | ATP + L-Cysteine + 1-deoxy-D-xylulose 5-phosphate + L-Tyrosine => 4-Methyl-5-(2-phosphoethyl)-thiazole + L-Alanine + AMP + CO2 + H+ + H2O + Diphosphate + 4-Hydroxy-benzyl alcohol | cytosol | - | WP_060606672.1 or WP_060607739.1 | -
Erythrose 4-phosphate dehydrogenase | D-Erythrose 4-phosphate + H2O + NAD+ <=> 4-Phospho-D-erythronate + 2 H+ + NADH | cytosol | 1.2.1.72 | WP_060600187.1 | -
Erythronate 4-phosphate (4per) dehydrogenase | 4-Phospho-D-erythronate + NAD+ <=> H+ + NADH + 2-Oxo-3-hydroxy-4-phosphobutanoate | cytosol | 1.1.1.290 | - | -
FAD reductase | FAD + H+ + NADH => FADH2 + NAD+ | cytosol | 1.5.1.45 | WP_082646753.1 | -
GDP diphosphokinase | ATP + GDP => AMP + H+ + Guanosine 3',5'-bis(diphosphate) | cytosol | 2.7.6.5 | WP_060600601.1 | -
Guanosine-3',5'-bis(diphosphate) 3'-diphosphatase | H2O + Guanosine 3',5'-bis(diphosphate) => GDP + Diphosphate | cytosol | 3.1.7.2 | WP_060602196.1 | -
Glutathione hydralase (periplasmic) | Reduced glutathione + H2O => Cys-Gly + L-Glutamate | periplasm | 3.4.19, 3.4.19.13 | WP_060607573.1 | -
GTP cyclohydrolase I | GTP + H2O => 2-Amino-4-hydroxy-6-(erythro-1,2,3-trihydroxypropyl)dihydropteridine triphosphate + Formate + H+ | cytosol | 3.5.4.16 | WP_060601251.1 or WP_060602296.1 | -
Dihydroneopterin triphosphate pyrophosphatase | 2-Amino-4-hydroxy-6-(erythro-1,2,3-trihydroxypropyl)dihydropteridine triphosphate + H2O => Dihydroneopterin monophosphate + H+ + Diphosphate | cytosol | 3.6.1.67 | WP_060600635.1 or WP_060605133.1 or WP_060605670.1 or WP_082646942.1 | -
Dihydroneopterin monophosphate dephosphorylase | Dihydroneopterin monophosphate + H2O => Dihydroneopterin + Phosphate | cytosol | 3.6.1.- | WP_060600635.1 or WP_060605133.1 or WP_060605975.1 or WP_082646942.1 | -
Dihydroneopterin aldolase reversible | Dihydroneopterin <=> 6-hydroxymethyl dihydropterin + Glycolaldehyde | cytosol | 4.1.2.25 | - | -
6-hydroxymethyl-dihydropterin pyrophosphokinase | 6-hydroxymethyl dihydropterin + ATP => 6-hydroxymethyl-dihydropterin pyrophosphate + AMP + H+ | cytosol | 2.7.6.3 | WP_060606945.1 | -
GTP cyclohydrolase II (25drapp) | GTP + 3 H2O => 2,5-Diamino-6-(ribosylamino)-4-(3H)-pyrimidinone 5'-phosphate + Formate + 2 H+ + Diphosphate | cytosol | 3.5.4.25 | WP_060606277.1 or WP_060608107.1 | -
Diaminohydroxyphosphoribosylaminopryrimidine deaminase (25drapp) | 2,5-Diamino-6-(ribosylamino)-4-(3H)-pyrimidinone 5'-phosphate + H+ + H2O => 5-Amino-6-(5'-phosphoribosylamino)uracil + Ammonium | cytosol | 3.5.4.26 | WP_060607400.1 | -
5-amino-6-(5-phosphoribosylamino)uracil reductase | 5-Amino-6-(5'-phosphoribosylamino)uracil + H+ + NADPH => 5-Amino-6-(5'-phosphoribitylamino)uracil + NADP+ | cytosol | 1.1.1.193 | WP_060607400.1 | -
Pyrimidine phosphatase | 5-Amino-6-(5'-phosphoribitylamino)uracil + H2O => 4-(1-D-Ribitylamino)-5-aminouracil + Phosphate | cytosol | 3.1.3.- | - | -
GTP diphosphokinase | ATP + GTP => AMP + Guanosine 3'-diphosphate 5'-triphosphate + H+ | cytosol | 2.7.6.5 | WP_060600601.1 | -
Guanosine 3'-diphosphate 5'-triphosphate 3'-diphosphatase | Guanosine 3'-diphosphate 5'-triphosphate + H2O => GTP + Diphosphate | cytosol | 3.1.7.2 | WP_060602196.1 | -
Hydroxymethylpyrimidine kinase (ATP) | 4-Amino-5-hydroxymethyl-2-methylpyrimidine + ATP => 4-Amino-2-methyl-5-phosphomethylpyrimidine + ADP + H+ | cytosol | 2.7.1.49 | WP_060610050.1 or WP_060610593.1 | -
3-methyl-2-oxobutanoate hydroxymethyltransferase | 3-Methyl-2-oxobutanoate + H2O + 5,10-Methylenetetrahydrofolate => 2-Dehydropantoate + 5,6,7,8-Tetrahydrofolate | cytosol | 2.1.2.11 | WP_060609313.1 | -
2-dehydropantoate 2-reductase | 2-Dehydropantoate + H+ + NADPH => NADP+ + (R)-Pantoate | cytosol | 1.1.1.169 | - | -
Pantothenate synthase | Beta-Alanine + ATP + (R)-Pantoate => AMP + H+ + (R)-Pantothenate + Diphosphate | cytosol | 6.3.2.1 | WP_060609310.1 | -
Pantothenate kinase | ATP + (R)-Pantothenate => D-4'-Phosphopantothenate + ADP + H+ | cytosol | 2.7.1.33 | WP_060610384.1 | -
Phosphopantothenate-cysteine ligase | D-4'-Phosphopantothenate + CTP + L-Cysteine => N-((R)-4-Phosphopantothenoyl)-L-cysteine + CMP + H+ + Diphosphate | cytosol | 6.3.2.5 | WP_060608759.1 | -
Phosphopantothenoylcysteine decarboxylase | N-((R)-4-Phosphopantothenoyl)-L-cysteine + H+ => CO2 + Pantetheine 4'-phosphate | cytosol | 4.1.1.36 | WP_060608759.1 | -
Pantetheine-phosphate adenylyltransferase | ATP + H+ + Pantetheine 4'-phosphate => Dephospho-CoA + Diphosphate | cytosol | 2.7.7.3 | WP_060607482.1 | -
Dephospho-CoA kinase | ATP + Dephospho-CoA => ADP + CoA + H+ | cytosol | 2.7.1.24 | WP_073469501.1 | -
NAD diphosphatase | H2O + NAD+ => AMP + 2 H+ + NMN | cytosol | 3.6.1.9 | WP_060603300.1 or WP_060606922.1 | -
Nicotinamide-nucleotide adenylyltransferase | ATP + H+ + NMN => NAD+ + Diphosphate | cytosol | 2.7.7.18 | WP_060605425.1 | -
NAD kinase | ATP + NAD+ => ADP + H+ + NADP+ | cytosol | 2.7.1.23 | WP_060601274.1 | -
NAD nucleosidase | H2O + NAD+ => ADPribose + H+ + Nicotinamide | cytosol | 3.5.1.- | - | -
Nicotinamidase | H2O + Nicotinamide => Nicotinate + Ammonium | cytosol | 3.5.1.19 | WP_060602508.1 | -
Nicotinic acid mononucleotide pyrophosphorylase | ATP + H2O + Nicotinate + 5-Phospho-alpha-D-ribose 1-diphosphate => ADP + Nicotinate D-ribonucleotide + Phosphate + Diphosphate | cytosol | 6.3.4.21 | WP_060605347.1 | -
Nmn hydrolysis | H2O + NMN => Phosphate + N Ribosylnicotinamide C11H15N2O5 | extracellular space | 3.1.3.5 | WP_060606887.1 | -
Ribosylnicotinamide kinase | ATP + N Ribosylnicotinamide C11H15N2O5 => ADP + H+ + NMN | cytosol | 2.7.1.22 | WP_060602363.1 | -
Thiamine kinase | ATP + Thiamin => ADP + H+ + Thiamin monophosphate | cytosol | 2.7.1.89 | - | -

Subsystem: Cofactor and Prosthetic Group Biosynthesis